2-deoxy-D-ribose 1-phosphate degradation in Halorubrum kocurii JCM 14978

Class: Carbohydrate degradation. Proteins placed by automatic annotation (unreviewed entries).

Sub-pathway: D-glyceraldehyde 3-phosphate and acetaldehyde from 2-deoxy-alpha-D-ribose 1-phosphate
Step 2 of 2: deoxyribose-phosphate aldolase (EC 4.1.2.4). Genes: deoC (C468_06483, M0P638), deoC (C468_05453, M0PAK0)
  2-deoxy-D-ribose 5-phosphate = D-glyceraldehyde 3-phosphate + acetaldehyde [RHEA:12821]
